A KEGG organism pathway
Organism: Sulfurimonas sp. CVO (Prokaryotes > Bacteria > Campylobacterota > Sulfurimonas)
Genes are placed on KEGG's reference pathway by orthology. The organism may not use every step.

Reaction sequence 1 (genes listed for only part of it)
(1) 3-Phospho-D-glycerate => 3-Phosphonooxypyruvate. 3-Phospho-D-glycerate + NAD+ <=> 3-Phosphonooxypyruvate + NADH + H+ (R01513, EC 1.1.1.95). Catalysed by D-3-phosphoglycerate dehydrogenase / 2-oxoglutarate reductase: CVO_05635.
(2) 3-Phosphonooxypyruvate => O-Phospho-L-serine. Reaction R04173. No gene is listed for this step.
(3) O-Phospho-L-serine => L-Serine. O-Phospho-L-serine + H2O <=> L-Serine + Orthophosphate (R00582, EC 3.1.3.3). Catalysed by phosphoserine phosphatase: serB (CVO_01860).

Reaction sequence 2 (genes listed for only part of it)
(1) Formaldehyde => Glycerone. Reaction R01440. No gene is listed for this step.
(2) Glycerone => Glycerone phosphate. Reaction R01011. No gene is listed for this step.
(3) Glycerone phosphate <=> D-Fructose 1,6-bisphosphate. D-Fructose 1,6-bisphosphate <=> Glycerone phosphate + D-Glyceraldehyde 3-phosphate (R01068, EC 4.1.2.13). Catalysed by fructose-bisphosphate aldolase, class II: CVO_07240.
(4) D-Fructose 1,6-bisphosphate => D-Fructose 6-phosphate. D-Fructose 1,6-bisphosphate + H2O <=> D-Fructose 6-phosphate + Orthophosphate (R00762, EC 3.1.3.11). Catalysed by fructose-1,6-bisphosphatase I: CVO_04520.

Further reactions
* Glycine => L-Serine. 5,10-Methylenetetrahydrofolate + Glycine + H2O <=> Tetrahydrofolate + L-Serine (R00945, EC 2.1.2.1). Catalysed by glycine hydroxymethyltransferase: CVO_01120, CVO_03600.
* 2-Phospho-D-glycerate <=> Phosphoenolpyruvate. 2-Phospho-D-glycerate <=> Phosphoenolpyruvate + H2O (R00658, EC 4.2.1.11). Catalysed by enolase 1/2/3: eno (CVO_00200).
* Oxaloacetate => (S)-Malate. (S)-Malate + NAD+ <=> Oxaloacetate + NADH + H+ (R00342, EC 1.1.1.37). Catalysed by malate dehydrogenase: mdh (CVO_04610).
* Acetate <=> Acetyl phosphate. ATP + Acetate <=> ADP + Acetyl phosphate (R00315, EC 2.7.2.1). Catalysed by acetate kinase: CVO_09195.
* Acetyl phosphate <=> Acetyl-CoA. Acetyl-CoA + Orthophosphate <=> CoA + Acetyl phosphate (R00230, EC 2.3.1.8). Catalysed by phosphate acetyltransferase: CVO_09190.
* Acetate <=> Acetyl-CoA. ATP + Acetate + CoA <=> AMP + Diphosphate + Acetyl-CoA (R00235, EC 6.2.1.1). Catalysed by acetyl-CoA synthetase: acs (CVO_02755), acsA (CVO_04200).
* (2R)-3-Sulfolactate => 3-Sulfopyruvate. (2R)-3-Sulfolactate + NAD+ <=> 3-Sulfopyruvate + NADH + H+ (R07136, EC 1.1.1.37). Catalysed by malate dehydrogenase: mdh.
* D-Fructose 6-phosphate => D-Fructose 1,6-bisphosphate. ATP + D-Fructose 6-phosphate <=> ADP + D-Fructose 1,6-bisphosphate (R00756, EC 2.7.1.11). Catalysed by 6-phosphofructokinase 1: CVO_07095.
* L-Serine => 5,10-Methylenetetrahydromethanopterin. L-Serine + 5,6,7,8-Tetrahydromethanopterin <=> 5,10-Methylenetetrahydromethanopterin + Glycine + H2O (R09099, EC 2.1.2.1). Catalysed by glycine hydroxymethyltransferase: CVO_01120, CVO_03600.
* 2-Phospho-D-glycerate <=> 3-Phospho-D-glycerate (R01518, EC 5.4.2.12). Catalysed by 2,3-bisphosphoglycerate-independent phosphoglycerate mutase: CVO_02025.
* CO2 => Formate. Formate + NADP+ <=> CO2 + NADPH + H+ (R00134, EC 1.17.1.10). Catalysed by formate dehydrogenase (NADP+) beta subunit: CVO_01175.
* Formate => CO2. Formate + NAD+ <=> H+ + CO2 + NADH (R00519, EC 1.17.1.9). Catalysed by formate dehydrogenase major subunit: CVO_00790.
* Pyruvate => Phosphoenolpyruvate. ATP + Pyruvate + H2O <=> AMP + Phosphoenolpyruvate + Orthophosphate (R00199, EC 2.7.9.2). Catalysed by pyruvate, water dikinase: CVO_09220.

Compounds on the reference map, across all species
CO2; Pyruvate; Acetyl-CoA; Acetate; Oxaloacetate; Glycine; Glyoxylate; Formate; L-Serine; Formaldehyde; Phosphoenolpyruvate; L-Tyrosine; D-Fructose 6-phosphate; Tetrahydrofolate; Glycerone phosphate; D-Glyceraldehyde 3-phosphate; Methanol; 5,10-Methylenetetrahydrofolate; (S)-Malate; Hydroxypyruvate; Glycerone; 3-Phospho-D-glycerate; D-Ribulose 5-phosphate; Methylamine; Acetyl phosphate; D-Xylulose 5-phosphate; CO; D-Glycerate; 2-Oxoadipate; D-Fructose 1,6-bisphosphate; Tyramine; Dimethylamine; Trimethylamine; Sulfoacetaldehyde; 2-Phospho-D-glycerate; Methanofuran; Coenzyme F420; Formylmethanofuran; O-Phospho-L-serine; S-Formylglutathione; N-Methyl-L-glutamate; Reduced coenzyme F420; Trimethylamine N-oxide; 5,6,7,8-Tetrahydromethanopterin; 5-Formyl-5,6,7,8-tetrahydromethanopterin; Methane; 3-Phosphonooxypyruvate; Coenzyme M; 2-(Methylthio)ethanesulfonate; 5,10-Methenyltetrahydromethanopterin; L-Malyl-CoA; 5,10-Methylenetetrahydromethanopterin; 5-Methyl-5,6,7,8-tetrahydromethanopterin; Coenzyme B; 5-Amino-6-(1-D-ribitylamino)uracil; Coenzyme M 7-mercaptoheptanoylthreonine-phosphate heterodisulfide; 3-Sulfopyruvate; D-arabino-Hex-3-ulose 6-phosphate; (2R)-O-Phospho-3-sulfolactate; (2R)-3-Sulfolactate; S-(Hydroxymethyl)glutathione; (R)-(Homo)2-citrate; 2-Oxopimelate; 2-Oxosuberate; 7-Oxoheptanoic acid; 7-Mercaptoheptanoic acid; 7-Mercaptoheptanoylthreonine; (-)-threo-Iso(homo)2-citrate; (R)-(Homo)3-citrate; (-)-threo-Iso(homo)3-citrate; 5-Methyl-H4SPT; Tetrahydrosarcinapterin; Coenzyme F420-3; Coenzyme F420-1; Coenzyme F420-0; 7,8-Didemethyl-8-hydroxy-5-deazariboflavin; (2S)-Lactyl-2-diphospho-5'-guanosine; (2S)-2-Phospholactate; cis-(Homo)2-aconitate; cis-(Homo)3-aconitate; gamma-Glutamyltyramine; (5-Formylfuran-3-yl)methyl phosphate; [5-(Aminomethyl)furan-3-yl]methyl phosphate; [5-(Aminomethyl)furan-3-yl]methyl diphosphate; (4-{4-[2-(gamma-L-Glutamylamino)ethyl]phenoxymethyl}furan-2-yl)methanamine; 5-Amino-5-(4-hydroxybenzyl)-6-(D-ribitylimino)-5,6-dihydrouracil; Dehydro coenzyme F420-0; Enolpyruvoyl-2-diphospho-5'-guanosine

Name of this pathway: Methane metabolism - Sulfurimonas sp. CVO
KEGG pathway sulc00680
Class: Metabolism > Energy metabolism

Methane is metabolized principally by methanotrophs and methanogens in the global carbon cycle. Methanotrophs consume methane as the only source of carbon, while methanogens produce methane as a metabolic byproduct. Methylotrophs, which are microorganisms that can obtain energy for growth by oxidizing one-carbon compounds, such as methanol and methane, are situated between methanotrophs and methanogens. Methanogens can obtain energy for growth by converting a limited number of substrates to methane under anaerobic conditions. Three types of methanogenic pathways are known: CO2 to methane, methanol to methane, and acetate to methane. Methanogens use 2-mercaptoethanesulfonate (CoM; coenzyme M) as the terminal methyl carrier in methanogenesis and have four enzymes for CoM biosynthesis. Coenzyme B-Coenzyme M heterodisulfide reductase (Hdr), requiring for the final reaction steps of methanogenic pathway, is divided into two types: cytoplasmic HdrABC in most methanogens and membrane-bound HdrED in Methanosarcina species. In methanotrophs and methyltrophs methane is oxidized to form formaldehyde, which is at the diverging point for further oxidation to CO2 for energy source and assimilation for biosynthesis. There are three pathways that convert formaldehyde to C2 or C3 compounds: serine pathway, ribulose monophosphate pathway, and xylulose monophosphate pathway. The first two pathways are found in prokaryotes and the third is found in yeast. As a special case of methylotrophs, various amines can be used as carbon sources in trimethylamine metabolism.

Related pathways
* Glycolysis / Gluconeogenesis; Pentose phosphate pathway; Glycine, serine and threonine metabolism; Lysine biosynthesis; Glyoxylate and dicarboxylate metabolism; Other carbon fixation pathways; Riboflavin metabolism; Folate biosynthesis; Nitrogen metabolism; Sulfur metabolism
